Pathway: Porphyrin metabolism - Mucisphaera calidilacus
KEGG pathway mcad00860
Organism: Mucisphaera calidilacus (Prokaryotes > Bacteria > Planctomycetota > Mucisphaera)
Derived from the reference map by orthology, which does not show that the pathway is active here.
Class: Metabolism > Metabolism of cofactors and vitamins

Heme biosynthesis, plants and bacteria, glutamate => heme (module M00121, partly present):
1) L-Glutamate => L-Glutamyl-tRNA(Glu). tRNA(Glu) + L-Glutamate + ATP <=> L-Glutamyl-tRNA(Glu) + Diphosphate + AMP (R05578, EC 6.1.1.17). Catalysed by glutamyl-tRNA synthetase: Pan265_07180, gltX (Pan265_12150).
2) L-Glutamyl-tRNA(Glu) => (S)-4-Amino-5-oxopentanoate. L-Glutamyl-tRNA(Glu) + NADPH + H+ <=> (S)-4-Amino-5-oxopentanoate + tRNA(Glu) + NADP+ (R04109, EC 1.2.1.70). Catalysed by glutamyl-tRNA reductase: hemA (Pan265_21420).
3) (S)-4-Amino-5-oxopentanoate => 5-Aminolevulinate. 5-Aminolevulinate <=> (S)-4-Amino-5-oxopentanoate (R02272, EC 5.4.3.8). Catalysed by glutamate-1-semialdehyde 2,1-aminomutase: hemL (Pan265_10020).
4) 5-Aminolevulinate => Porphobilinogen. 2 5-Aminolevulinate <=> Porphobilinogen + 2 H2O (R00036, EC 4.2.1.24). Catalysed by porphobilinogen synthase: hemB (Pan265_23290).
5) Porphobilinogen => Hydroxymethylbilane. 4 Porphobilinogen + H2O <=> Hydroxymethylbilane + 4 Ammonia (R00084, EC 2.5.1.61). Catalysed by hydroxymethylbilane synthase: hemC (Pan265_01810).
6) Hydroxymethylbilane => Uroporphyrinogen III. Hydroxymethylbilane <=> Uroporphyrinogen III + H2O (R03165, EC 4.2.1.75). Catalysed by uroporphyrinogen III methyltransferase / synthase: nasF (Pan265_14160).
7) Uroporphyrinogen III => Coproporphyrinogen III. Uroporphyrinogen III <=> Coproporphyrinogen III + 4 CO2 (R03197, EC 4.1.1.37). Catalysed by uroporphyrinogen decarboxylase: Pan265_02130, Pan265_12840.
8) Coproporphyrinogen III => Protoporphyrinogen IX. Reaction R03220 or R06895. No gene is listed for this step.
9) Protoporphyrinogen IX => Protoporphyrin. Reaction R03222 or R09489 or R12605. No gene is listed for this step.
10) Protoporphyrin => Heme. Reaction R00310. No gene is listed for this step.

Siroheme biosynthesis, glutamyl-tRNA => siroheme (module M00846, partly present):
1) L-Glutamyl-tRNA(Glu) => (S)-4-Amino-5-oxopentanoate. Reaction R04109 (hemA), as in step 2 of module M00121.
2) (S)-4-Amino-5-oxopentanoate => 5-Aminolevulinate. Reaction R02272 (hemL), as in step 3 of module M00121.
3) 5-Aminolevulinate => Porphobilinogen. Reaction R00036 (hemB), as in step 4 of module M00121.
4) Porphobilinogen => Hydroxymethylbilane. Reaction R00084 (hemC), as in step 5 of module M00121.
5) Hydroxymethylbilane => Uroporphyrinogen III. Reaction R03165 (nasF), as in step 6 of module M00121.
6) Uroporphyrinogen III => Precorrin 2. 2 S-Adenosyl-L-methionine + Uroporphyrinogen III <=> 2 S-Adenosyl-L-homocysteine + Precorrin 2 (R03194, EC 2.1.1.107). Catalysed by uroporphyrinogen III methyltransferase / synthase: nasF.
7) Precorrin 2 => Sirohydrochlorin. Precorrin 2 + NAD+ <=> Sirohydrochlorin + NADH + H+ (R03947, EC 1.3.1.76). Catalysed by precorrin-2 dehydrogenase: sirC (Pan265_21400).
8) Sirohydrochlorin => Siroheme. Reaction R02864. No gene is listed for this step.

Heme biosynthesis, archaea, siroheme => heme (module M00847, partly present):
1) Siroheme => 12,18-Didecarboxysiroheme. Reaction R12000. No gene is listed for this step.
2) 12,18-Didecarboxysiroheme <=> Fe-coproporphyrin III (R12001). Catalysed by Fe-coproporphyrin III synthase: chuR_2 (Pan265_21960).
3) Fe-coproporphyrin III => Heme. Fe-coproporphyrin III + 2 S-Adenosyl-L-methionine <=> Heme + 2 CO2 + 2 5'-Deoxyadenosine + 2 L-Methionine (R12002, EC 1.3.98.6). Catalysed by AdoMet-dependent heme synthase: albA (Pan265_21970).

Further reactions:
* Cob(II)yrinate a,c diamide => Adenosyl cobyrinate a,c diamide. 2 ATP + 2 Cob(II)yrinate a,c diamide + [Reduced NADPH---hemoprotein reductase] <=> 2 Triphosphate + 2 Adenosyl cobyrinate a,c diamide + [Oxidized NADPH---hemoprotein reductase] (R12184, EC 2.5.1.17). Catalysed by cob(I)alamin adenosyltransferase: yvqK (Pan265_15720).
* N1-(5-Phospho-alpha-D-ribosyl)-5,6-dimethylbenzimidazole => alpha-Ribazole. N1-(5-Phospho-alpha-D-ribosyl)-5,6-dimethylbenzimidazole + H2O <=> alpha-Ribazole + Orthophosphate (R04594, EC 3.1.3.73). Catalysed by ribonuclease H / adenosylcobalamin/alpha-ribazole phosphatase: rnhA (Pan265_17470).
* Cob(I)yrinate a,c diamide => Adenosyl cobyrinate a,c diamide. Cob(I)yrinate a,c diamide + ATP <=> Adenosyl cobyrinate a,c diamide + Triphosphate (R05220, EC 2.5.1.17). Catalysed by cob(I)alamin adenosyltransferase: yvqK.
* Uroporphyrinogen I => Coproporphyrinogen I. Uroporphyrinogen I <=> Coproporphyrinogen I + 4 CO2 (R04972, EC 4.1.1.37). Catalysed by uroporphyrinogen decarboxylase: Pan265_02130, Pan265_12840.
* Heme => Heme O. Heme + H2O + trans,trans-Farnesyl diphosphate <=> Heme O + Diphosphate (R07411, EC 2.5.1.141). Catalysed by heme o synthase: ctaB (Pan265_07030).
* Heme O => Heme A. Heme O + H2O + 2 Acceptor <=> Heme A + 2 Reduced acceptor (R07412, EC 1.17.99.9). Catalysed by heme a synthase: ctaA (Pan265_07040).
* Cob(I)alamin => Cobamide coenzyme. ATP + Cob(I)alamin <=> Triphosphate + Cobamide coenzyme (R01492, EC 2.5.1.17). Catalysed by cob(I)alamin adenosyltransferase: yvqK.
* Cobinamide => Adenosyl cobinamide. ATP + Cobinamide <=> Triphosphate + Adenosyl cobinamide (R07268, EC 2.5.1.17). Catalysed by cob(I)alamin adenosyltransferase: yvqK.
